Organism: Asticcacaulis excentricus CB 48. Proteins placed by automatic annotation (unreviewed entries).

Sub-pathway: dimethylallyl diphosphate from (2E)-4-hydroxy-3-methylbutenyl diphosphate
Step 1 of 1: 4-hydroxy-3-methylbut-2-enyl diphosphate reductase (EC 1.17.7.4). Genes: ispH (Astex_1567, E8RQD1)
  dimethylallyl diphosphate + 2 oxidized [2Fe-2S]-[ferredoxin] + H2O = (2E)-4-hydroxy-3-methylbut-2-enyl diphosphate + 2 reduced [2Fe-2S]-[ferredoxin] + 2 H(+) [RHEA:24825]
  isopentenyl diphosphate + 2 oxidized [2Fe-2S]-[ferredoxin] + H2O = (2E)-4-hydroxy-3-methylbut-2-enyl diphosphate + 2 reduced [2Fe-2S]-[ferredoxin] + 2 H(+) [RHEA:24488]

Pathway: dimethylallyl diphosphate biosynthesis (isoprenoid biosynthesis) in Asticcacaulis excentricus CB 48.
